Pathway: Pentose and glucuronate interconversions - Methanonatronarchaeum sp. AMET-Sl
KEGG pathway meae00040
Organism: Methanonatronarchaeum sp. AMET-Sl (Prokaryotes > Archaea > Methanobacteriota > Methanonatronarchaeum)
Derived from the reference map by orthology, which does not show that the pathway is active here.
Class: Metabolism > Carbohydrate metabolism

[Reactions]
UDP-glucose <=> UDP-glucuronate. UDP-glucose + H2O + 2 NAD+ <=> UDP-glucuronate + 2 NADH + 2 H+ (R00286, EC 1.1.1.22). Catalysed by UDPglucose 6-dehydrogenase: QEN48_03770.
D-Ribulose 1-phosphate <=> Glycerone phosphate + Glycolaldehyde (R12696, EC 4.1.2.17). Catalysed by L-fuculose-phosphate aldolase: QEN48_01905.
